Propanoate degradation in Kangiella profundi

Class: Organic acid metabolism. Proteins placed by automatic annotation (unreviewed entries).

Member: aconitate hydratase (EC 4.2.1.3); 2-methylcitrate dehydratase (EC 4.2.1.79). Genes: prpD (CW740_07555, A0A2K9AYZ9)
  citrate = D-threo-isocitrate [RHEA:10336]
  (2S,3S)-2-methylcitrate = 2-methyl-cis-aconitate + H2O [RHEA:17725]
Member: aconitate hydratase (EC 4.2.1.3); 2-methylisocitrate dehydratase (EC 4.2.1.99). Genes: acnB (CW740_04990, A0A2K9ALY2)
  citrate = D-threo-isocitrate [RHEA:10336]
  (2S,3R)-3-hydroxybutane-1,2,3-tricarboxylate = 2-methyl-cis-aconitate + H2O [RHEA:17941]
Member: methylisocitrate lyase (EC 4.1.3.30). Genes: prpB (CW740_07620, A0A2K9AVH7)
  (2S,3R)-3-hydroxybutane-1,2,3-tricarboxylate = pyruvate + succinate [RHEA:16809]
